L-arginine biosynthesis in Kwoniella heveanensis BCC8398

Class: Amino-acid biosynthesis. Proteins placed by automatic annotation (unreviewed entries).

Sub-pathway: N(2)-acetyl-L-ornithine from L-glutamate
Step 1 of 4: amino-acid N-acetyltransferase (EC 2.3.1.1). Genes: I316_05034 (A0A1B9GQL6)
  L-glutamate + acetyl-CoA = N-acetyl-L-glutamate + CoA + H(+) [RHEA:24292]
Step 1 of 4: amino-acid N-acetyltransferase (EC 2.3.1.1); glutamate N-acetyltransferase (EC 2.3.1.35). Genes: I316_01126 (A0A1B9H1R8)
  L-glutamate + acetyl-CoA = N-acetyl-L-glutamate + CoA + H(+) [RHEA:24292]
  N(2)-acetyl-L-ornithine + L-glutamate = N-acetyl-L-glutamate + L-ornithine [RHEA:15349]

Not placed at a step:
Other members. Genes: I316_04782 (A0A1B9GRW6), I316_02610 (A0A1B9GX01), I316_00543 (A0A1B9H2C8)
